Organism: Enhygromyxa salina. Proteins placed by automatic annotation (unreviewed entries).

Sub-pathway: FMN from riboflavin (ATP route)
Step 1 of 1: riboflavin kinase (EC 2.7.1.26); FAD synthase (EC 2.7.7.2). Genes: ribF (ENSA5_25610, A0A2S9YB44)
  riboflavin + ATP = FMN + ADP + H(+) [RHEA:14357]
  FMN + ATP + H(+) = FAD + diphosphate [RHEA:17237]

Pathway: FMN biosynthesis (cofactor biosynthesis) in Enhygromyxa salina.
